Ligand: pglyrp5
Organism: Danio rerio

Receptors in cell-cell communication lists:
1. ccr11.1: listed by ConnectomeDB2025; inferred from the human pair; PMID 30713770
2. cxcr3.1: listed by ConnectomeDB2025; inferred from the human pair; PMID 30713770
3. tnfrsf1a: listed by ConnectomeDB2025; inferred from the human pair; PMID 34163464